MapMan bin: Chromatin organisation > nucleosome remodeling > CHD chromatin remodeling activities > CHD3-type chromatin remodeling factor (PKL/PKR)
Species: Pisum sativum
Database: MapMan bin assignment (PLAZA 5.0)
Identifier: 12.4.7.2
Parent bin: Chromatin organisation > nucleosome remodeling > CHD chromatin remodeling activities

Genes assigned to this bin (3):
- Psat6g027200
- Psat5g031880
- Psat7g089160
